1-deoxy-D-xylulose 5-phosphate biosynthesis in Gordonia desulfuricans

Class: Metabolic intermediate biosynthesis. Proteins placed by automatic annotation (unreviewed entries).

Sub-pathway: 1-deoxy-D-xylulose 5-phosphate from D-glyceraldehyde 3-phosphate and pyruvate
Step 1 of 1: 1-deoxy-D-xylulose-5-phosphate synthase (EC 2.2.1.7). Genes: dxs (GYA93_07380, A0A7K3LMC4)
  D-glyceraldehyde 3-phosphate + pyruvate + H(+) = 1-deoxy-D-xylulose 5-phosphate + CO2 [RHEA:12605]
